Pathway: Base excision repair - Haloarcula marismortui ATCC 33800
KEGG pathway hsin03410
Organism: Haloarcula marismortui ATCC 33800 (Prokaryotes > Archaea > Methanobacteriota > Haloarcula)
Derived from the reference map by orthology, which does not show that the pathway is active here.
Class: Genetic Information Processing > Replication and repair

Base excision repair (BER) is the predominant DNA damage repair pathway for the processing of small base lesions, derived from oxidation and alkylation damages. BER is normally defined as DNA repair initiated by lesion-specific DNA glycosylases and completed by either of the two sub-pathways: short-patch BER where only one nucleotide is replaced and long-patch BER where 2-13 nucleotides are replaced. Each sub-pathway of BER relies on the formation of protein complexes that assemble at the site of the DNA lesion and facilitate repair in a coordinated fashion. This process of complex formation appears to provide an increase in specificity and efficiency to the BER pathway, thereby facilitating the maintenance of genome integrity by preventing the accumulation of highly toxic repair intermediates.

Genes:
* KDQ40_04605: DNA-3-methyladenine glycosylase 2 family protein [K03660; EC 3.2.2.-, 4.2.99.18]
* KDQ40_20640: endonuclease III [K10773; EC 3.2.2.-, 4.2.99.18]
* KDQ40_01325: endonuclease III [K10773; EC 3.2.2.-, 4.2.99.18]
* nth (KDQ40_06535): endonuclease III [K10773; EC 3.2.2.-, 4.2.99.18]
* KDQ40_05375: A/G-specific adenine glycosylase [K03575; EC 3.2.2.31]
* KDQ40_12940: DNA polymerase sliding clamp [K04802]
* KDQ40_17895: hypothetical protein [K04802]
* KDQ40_22605: hypothetical protein [K04802]
* fen (KDQ40_09545): flap endonuclease-1 [K04799; EC 3.1.-.-]
* KDQ40_07615: ATP-dependent DNA ligase [K10747; EC 6.5.1.1, 6.5.1.6, 6.5.1.7]
* KDQ40_04960: DNA-3-methyladenine glycosylase 2 family protein [K01247; EC 3.2.2.21]
* KDQ40_09125: uracil-DNA glycosylase [K21929; EC 3.2.2.27]
* KDQ40_09670: uracil-DNA glycosylase [K21929; EC 3.2.2.27]
* KDQ40_12685: uracil-DNA glycosylase [K21929; EC 3.2.2.27]
* KDQ40_13990: uracil-DNA glycosylase [K21929; EC 3.2.2.27]
* KDQ40_00800: deoxyribonuclease IV [K01151; EC 3.1.21.2]
* KDQ40_11950: DHH family phosphoesterase [K07462; EC 3.1.-.-]
* ligA (KDQ40_12155): NAD-dependent DNA ligase LigA [K01972; EC 6.5.1.2]
